A KEGG organism pathway
Organism: Affinirhizobium gouqiense SSA5.23
Genes are placed on KEGG's reference pathway by orthology. The organism may not use every step.
Only part of this genome's gene assignments is listed here.

Reactions:
[Dihydrolipoyllysine-residue succinyltransferase] S-glutaryldihydrolipoyllysine => Glutaryl-CoA. Glutaryl-CoA + Enzyme N6-(dihydrolipoyl)lysine <=> CoA + [Dihydrolipoyllysine-residue succinyltransferase] S-glutaryldihydrolipoyllysine (R02571, EC 2.3.1.61). Catalysed by 2-oxoglutarate dehydrogenase E2 component (dihydrolipoamide succinyltransferase): odhB (QTJ18_20105).
Enzyme N6-(dihydrolipoyl)lysine => Enzyme N6-(lipoyl)lysine. Enzyme N6-(dihydrolipoyl)lysine + NAD+ <=> Enzyme N6-(lipoyl)lysine + NADH + H+ (R07618, EC 1.8.1.4). Catalysed by dihydrolipoyl dehydrogenase: lpdA (QTJ18_12520), lpdA (QTJ18_20085).

Name of this pathway: Lysine degradation - Affinirhizobium gouqiense SSA5.23
KEGG pathway agou00310
Class: Metabolism > Amino acid metabolism
